Bdkrb1
Organism: Rattus norvegicus (translated from human by orthology)
Modification: phosphorylation
Evidence: text mining, prediction, high-throughput screens or automatic expansion of pathway diagrams; not curated as such by hand; the effect may be indirect
Protein name: B1 bradykinin receptor

Proteins and sites reported downstream:
Tp53: Ser15 [Sparser; PMID 33202204]; Thr18 [RLIMS-P, Sparser; PMID 15464845, 33202204]